EMBL GEMs Magnetospirillum gryphiswaldense MSR 1 v2: Amino acids and related molecules
Organism: Magnetospirillum gryphiswaldense MSR 1 v2
5 reactions and 5 genes.
The model file names no subsystems; reactions are grouped by the subsystem or pathway that their identifiers have in BiGG, VMH, KEGG or MetaCyc, so a group may be only a fragment of its pathway.

1. Gamma glutamyltransferase (GGTAe2), EC 3.4.19, 3.4.19.13
   Reduced glutathione + H2O ⇌ Cys-Gly + L-Glutamate  (extracellular space)
   Genes: WP_041633448.1

2. Imidazoleglycerol phosphate dehydratase (IGPDH_1), EC 4.2.1.19
   D-erythro-1-(Imidazol-4-yl)glycerol 3-phosphate + H+ → H2O + 3-(Imidazol-4-yl)-2-oxopropyl phosphate  (cytosol)
   Genes: WP_024081639.1

3. Histidinol phosphate transaminase (HSTPTr), EC 2.6.1.9
   L-Glutamate + 3-(Imidazol-4-yl)-2-oxopropyl phosphate → 2-Oxoglutarate + H+ + L-Histidinol phosphate  (cytosol)
   Genes: WP_024081638.1 or WP_024082287.1

4. Ornithine carbamoyltransferase (OCBT_1), EC 2.1.3.3
   Carbamoyl phosphate + L Ornithine ⇌ L-Citrulline + H+ + Phosphate  (cytosol)
   Genes: WP_024081134.1

5. 2 keto 4 methylthiobutyrate transamination (UNK5)
   L-Aspartate + 2-keto-4-methylthiobutyrate → L-Methionine + Oxaloacetate  (cytosol)